# Malnutrition

Organism: Mus musculus
Source: Rat Genome Database disease ontology annotations
Evidence codes: ISO sequence orthology

An imbalanced nutritional status resulting from insufficient intake of nutrients to meet normal physiological requirement.

Genes annotated directly (14):
- Atp7a (ATPase, copper transporting, alpha polypeptide): ISO from ClinVar PMID:18414213
- Cars1 (cysteinyl-tRNA synthetase 1): ISO from ClinVar PMID:25741868
- Cbs (cystathionine beta-synthase): ISO from CTD PMID:16709328
- Col17a1 (collagen, type XVII, alpha 1): ISO from ClinVar PMID:25741868
- Col7a1 (collagen, type VII, alpha 1): ISO from ClinVar PMID:16971478
- Kras (Kras proto-oncogene, GTPase): ISO from ClinVar PMID:16474404
- Lrba (LPS-responsive beige-like anchor): ISO from ClinVar PMID:25741868
- Mthfr (methylenetetrahydrofolate reductase): ISO from CTD PMID:16709328
- Mtr (5-methyltetrahydrofolate-homocysteine methyltransferase): ISO from CTD PMID:16709328
- Nefl (neurofilament, light polypeptide): ISO PMID:1908892
- Nefm (neurofilament, medium polypeptide): ISO PMID:1908892
- Notch2 (notch 2): ISO from ClinVar
- Pura (purine rich element binding protein A): ISO from ClinVar PMID:25741868
- Surf1 (surfeit gene 1): ISO from ClinVar PMID:17576681

Further genes annotated to more specific terms (220):
Cth, Lrp2, Slc34a3, Pycard, Ttpa, Cyp1a2, Calr, F2, Cst3, Phex, Nr4a2, Ece1, Apoa1, Cp, Cxcl5, Fah, Tkt, Ahcy, Gpx1, F7, Tbce, Ireb2, Fn1, Avp, Nsf,
Nadsyn1, Cldn19, Ccl2, Krtap10-23, Abcd4, Dmp1, Amn, Cyp2c38, Dhcr7, Rbp4, Cyp19a1, Mpo, Gc, Mmachc, Icam1, Bche, Cblif, Thap11, Egf, Tdo2, Slc30a3, Tars2, Unc93b1, Atp6v0a4, Lipc,
Slc39a4, F12, Btg1, Ccn6, Ngf, Apoe, Btd, Fam20c, Ptpn11, Hlcs, Arx, Sis, Zeb2, Lmbrd1, Nppb, Mb, Cyp2c52-ps, Tln1, Sox5, Pten, Acsl1, Gnb2, Sod2, Gulo, Prdx1,
Cnnm2, Crp, Tgm1, Fos, Hfe, Map1lc3b, Slc34a1, Igf1, Lrat, Dstyk, Gip, Echs1, Parp1, Timp1, Cyp1a1, Sqstm1, Mepe, Cfl1, mt-Cytb, Mbd2, Vdr, Tcn2, Slc11a2, Slc39a13, F8,
Srd5a3, Dhfr, Cyp26a1, Oxt, Cubn, Il6, Des, Cxcl1, Aire, Pkhd1, Srebf2, Baat, Cox4i1, Slc4a1, Itga2, Maoa, Col1a2, Cyp2r1, Cxcl3, Hcfc1, Enpp1, Tnf, Wdr72, Cdk13, Retn,
Cd40lg, Slfn14, Oxtr, Dgat1, Ldlr, Dnmt1, Ccs, Gatm, Trpm6, Pla2g6, Sod1, Slc19a2, Col1a1, Bglap, Gfap, Atp1a2, Ercc6, Sult2a1, Cryba1, Pth1r, Grin2b, Cldn16, Snrnp200, Pomc, Vcam1,
Adm, Agxt, Gldc, Qprt, Mybpc3, Gnmt, Fxyd2, Ramp2, Alpl, Gsr, Trpm7, Fbn1, Slc46a1, Ednra, Alb, Per3, Cyp27b1, Casp1, Mmadhc, Tenm4, Ptgs2, Ugt1a1, Casr, C1qa, F10,
Tsen54, Bco1, Ocrl, Ca2, Mmp9, G6pdx, Atp1a1, Rragd, Gm25541, Gpx3, Pth, Cat, Gria1, Fgf23, Nphs1, Pon1, Fut2, Trf, Insig2, Apob, Tfrc, Grin2a, Abcb11, Polg, Nphs2,
Hamp, Hmgcr, Bdnf, Tmprss6, Slc30a2, Clcn5, Dnmt3l, Insr, Kat5, Mtrr, Ctns, Cyp24a1, Dyrk1a, Ca14, App, Agt, Bmp4, Cd40, Il1b, Hp

Identifier: DOID:9005695
Synonyms: Malnourishment; Nutritional Deficiency; Undernutrition
Parent terms: is a nutrition disease
Child terms with annotated genes: nutritional deficiency disease (209); Fetal Nutrition Disorders (6); Starvation (13)
